7,8-dihydroneopterin triphosphate biosynthesis in Parasphingorhabdus marina DSM 22363

Class: Cofactor biosynthesis. Proteins placed by automatic annotation (unreviewed entries).

Sub-pathway: 7,8-dihydroneopterin triphosphate from GTP
Step 1 of 1: GTP cyclohydrolase I (EC 3.5.4.16). Genes: folE (SAMN02745824_2332, A0A1N6FC64)
  GTP + H2O = 7,8-dihydroneopterin 3'-triphosphate + formate + H(+) [RHEA:17473]
